Pentose and glucuronate interconversion in Thioclava indica

Class: Carbohydrate metabolism. Proteins placed by automatic annotation (unreviewed entries).

Member: glucuronate isomerase (EC 5.3.1.12). Genes: uxaC (DT23_16600, A0A074K9Z2)
  D-glucuronate = D-fructuronate [RHEA:13049]
  aldehydo-D-galacturonate = keto-D-tagaturonate [RHEA:27702]
Member: mannonate dehydratase (EC 4.2.1.8). Genes: uxuA (DT23_08660, A0A074J615), uxuA (DT23_02655, A0A074JWY4)
  D-mannonate = 2-dehydro-3-deoxy-D-gluconate + H2O [RHEA:20097]
